7,8-dihydroneopterin triphosphate biosynthesis in Actinokineospora alba

Class: Cofactor biosynthesis. Proteins placed by automatic annotation (unreviewed entries).

Sub-pathway: 7,8-dihydroneopterin triphosphate from GTP
Step 1 of 1: GTP cyclohydrolase I (EC 3.5.4.16). Genes: folE (SAMN05192558_10459, A0A1H0L9R3), folE (SAMN05192558_107184, A0A1H0QX84), folE (SAMN05192558_109125, A0A1H0SW50)
  GTP + H2O = 7,8-dihydroneopterin 3'-triphosphate + formate + H(+) [RHEA:17473]
